phospholipases

Organism: Zea mays CML52
Source: MaizeGDB_E2P2_CML52 E2P2 pathway table (computationally predicted pathway/genome database)

Identifier: LIPASYN-PWY
Synonyms: phospholipase pathway
Pathway class: Fatty Acid and Lipid Degradation; Metabolic Clusters
Evidence in the reference record: computational

Summary (from the reference record of this pathway):
Phospholipases hydrolyze phospholipids, and are ubiquitous in all organisms. In plants, at least four types of phospholipases have been reported including phospholipase A1 (PLA1), phospholipase A2 (PLA2), phospholipase C (PLC), and phospholipase D (PLD). PLAs are directly implicated in the removal of unusual fatty acids from phospholipids for their integration into triacylglycerol. PLAs are also involved in plant signal transduction, such as responding to auxin stimulation of growth, pathogen and elicitor (reviewed in[PMID 15130548]). PLCs hydrolyze phosphotidylinositol 4,5-bisphosphate (PIP2) to inositol 1,4,5-triphosphate and diacylglycerol, and are thus important in secondary messenger pathways[PMID 11377433]. Broad physiological activities have been postulated for PLDs, including plant responses to abscisic acid, ethylene, wounding, pathogen elicitation, seed germination, water loss, and nodulation[PMID 11706190]. PLA1 and PLA2 specifically hydrolyze the sn-1 and sn-2 acyl ester bond of phospholipids, respectively. In addition to PLA, phospholipase B (PLB) sequentially removes both sn-1 and sn-2 acyl groups of phospholipids.

Steps:
1. a 1-phosphatidyl-1D-myo-inositol 4,5-bisphosphate + H2O => a 1,2-diacyl-sn-glycerol + D-myo-inositol (1,4,5)-trisphosphate + H+ (EC 3.1.4.11; 3.1.4.11-RXN)
   enzyme: phosphoinositide phospholipase C, encoded by Zm00019ab013770, Zm00019ab108600, Zm00019ab218830, Zm00019ab218840, Zm00019ab380810
2. a phosphatidylcholine + H2O => phosphocholine + a 1,2-diacyl-sn-glycerol + H+ (EC 3.1.4.3; PHOSPHOLIPASE-C-RXN)
   enzyme: phospholipase C, encoded by Zm00019ab046640, Zm00019ab061470, Zm00019ab062860, Zm00019ab122730, Zm00019ab133870, Zm00019ab158120, Zm00019ab201500, Zm00019ab337710
3. a phosphatidylcholine + H2O => a 1-lysophosphatidylcholine + a fatty acid + H+ (EC 3.1.1.32; PHOSPHOLIPASE-A1-RXN)
   enzyme: phospholipase A1, encoded by Zm00019ab016860, Zm00019ab017530, Zm00019ab023400, Zm00019ab031450, Zm00019ab036880, Zm00019ab068610, Zm00019ab088360, Zm00019ab103140, Zm00019ab117870, Zm00019ab134790, Zm00019ab136930, Zm00019ab138470, Zm00019ab146300, Zm00019ab149160, Zm00019ab149170, Zm00019ab155900, Zm00019ab156140, Zm00019ab159860, Zm00019ab163140, Zm00019ab164270, Zm00019ab175930, Zm00019ab186500, Zm00019ab235410, Zm00019ab250120, Zm00019ab256360, Zm00019ab261020, Zm00019ab273620, Zm00019ab276000, Zm00019ab277430, Zm00019ab284490, Zm00019ab284500, Zm00019ab293500, Zm00019ab302150, Zm00019ab306580, Zm00019ab311040, Zm00019ab317880, Zm00019ab331650, Zm00019ab338520, Zm00019ab343370, Zm00019ab346790, Zm00019ab353020, Zm00019ab353040, Zm00019ab377530, Zm00019ab395380, Zm00019ab424030
4. a phosphatidylcholine + H2O => a 2-lysophosphatidylcholine + a fatty acid + H+ (EC 3.1.1.4; PHOSPHOLIPASE-A2-RXN)
   enzyme: phospholipase A2, encoded by Zm00019ab011500, Zm00019ab011910, Zm00019ab018880, Zm00019ab025170, Zm00019ab031340, Zm00019ab036880, Zm00019ab037500, Zm00019ab037510, Zm00019ab037520, Zm00019ab049610, Zm00019ab049620, Zm00019ab053160, Zm00019ab058220, Zm00019ab093530, Zm00019ab093550, Zm00019ab098040, Zm00019ab107380, Zm00019ab111530, Zm00019ab111610, Zm00019ab129840, Zm00019ab138470, Zm00019ab157170, Zm00019ab175930, Zm00019ab180380, Zm00019ab187480, Zm00019ab190190, Zm00019ab206720, Zm00019ab208740, Zm00019ab214430, Zm00019ab277430, Zm00019ab287710, Zm00019ab302150, Zm00019ab427600
5. a phosphatidylcholine + H2O => a phosphatidate + choline + H+ (EC 3.1.4.4; PHOSCHOL-RXN)
   enzyme: phospholipase D, encoded by Zm00019ab001730, Zm00019ab018800, Zm00019ab021260, Zm00019ab094190, Zm00019ab096680, Zm00019ab101130, Zm00019ab118850, Zm00019ab169940, Zm00019ab169950, Zm00019ab220130, Zm00019ab226050, Zm00019ab255790, Zm00019ab264560, Zm00019ab271210, Zm00019ab273990, Zm00019ab319460, Zm00019ab324630, Zm00019ab327830, Zm00019ab373020, Zm00019ab378900, Zm00019ab424540

Genes (107): Zm00019ab013770, Zm00019ab108600, Zm00019ab218830, Zm00019ab218840, Zm00019ab380810, Zm00019ab046640, Zm00019ab061470, Zm00019ab062860, Zm00019ab122730, Zm00019ab133870, Zm00019ab158120, Zm00019ab201500, Zm00019ab337710, Zm00019ab016860, Zm00019ab017530, Zm00019ab023400, Zm00019ab031450, Zm00019ab036880, Zm00019ab068610, Zm00019ab088360, Zm00019ab103140, Zm00019ab117870, Zm00019ab134790, Zm00019ab136930, Zm00019ab138470, Zm00019ab146300, Zm00019ab149160, Zm00019ab149170, Zm00019ab155900, Zm00019ab156140, Zm00019ab159860, Zm00019ab163140, Zm00019ab164270, Zm00019ab175930, Zm00019ab186500, Zm00019ab235410, Zm00019ab250120, Zm00019ab256360, Zm00019ab261020, Zm00019ab273620, Zm00019ab276000, Zm00019ab277430, Zm00019ab284490, Zm00019ab284500, Zm00019ab293500, Zm00019ab302150, Zm00019ab306580, Zm00019ab311040, Zm00019ab317880, Zm00019ab331650, Zm00019ab338520, Zm00019ab343370, Zm00019ab346790, Zm00019ab353020, Zm00019ab353040, Zm00019ab377530, Zm00019ab395380, Zm00019ab424030, Zm00019ab011500, Zm00019ab011910, Zm00019ab018880, Zm00019ab025170, Zm00019ab031340, Zm00019ab037500, Zm00019ab037510, Zm00019ab037520, Zm00019ab049610, Zm00019ab049620, Zm00019ab053160, Zm00019ab058220, Zm00019ab093530, Zm00019ab093550, Zm00019ab098040, Zm00019ab107380, Zm00019ab111530, Zm00019ab111610, Zm00019ab129840, Zm00019ab157170, Zm00019ab180380, Zm00019ab187480, Zm00019ab190190, Zm00019ab206720, Zm00019ab208740, Zm00019ab214430, Zm00019ab287710, Zm00019ab427600, Zm00019ab001730, Zm00019ab018800, Zm00019ab021260, Zm00019ab094190, Zm00019ab096680, Zm00019ab101130, Zm00019ab118850, Zm00019ab169940, Zm00019ab169950, Zm00019ab220130, Zm00019ab226050, Zm00019ab255790, Zm00019ab264560, Zm00019ab271210, Zm00019ab273990, Zm00019ab319460, Zm00019ab324630, Zm00019ab327830, Zm00019ab373020, Zm00019ab378900, Zm00019ab424540
